Carnitine metabolism in Roseovarius nanhaiticus

Class: Amine and polyamine metabolism. Proteins placed by automatic annotation (unreviewed entries).

Member: carnitine 3-dehydrogenase (EC 1.1.1.108). Genes: SAMN05421666_2593 (A0A1N7H6K6)
  carnitine + NAD(+) = 3-dehydrocarnitine + NADH + H(+) [RHEA:19265]
